Transcriptional misregulation in cancer - Callithrix jacchus (white-tufted-ear marmoset)
KEGG pathway cjc05202
Organism: Callithrix jacchus (white-tufted-ear marmoset) (Eukaryotes > Animals > Mammals > Primates)
Genes are placed on KEGG's reference pathway by orthology. The organism may not use every step.
Class: Human Diseases > Cancer: overview

[Interactions and regulation (reference wiring, genes placed by orthology)]
- SP1 binds ZBTB17.
- CEBPA induces expression of PER2.
- LYL1 binds TCF3.
- SPI1 induces expression of CD14, ITGAM and FCGR1A.
- RXRA/RXRB/RXRG binds PPARG.
- SIN3A binds NCOR1.
- NFKBIZ binds NFKB1/RELA.

[Genes]
- HPGD (100398196): 15-hydroxyprostaglandin dehydrogenase [NAD(+)] isoform X1 [K00069; EC 1.1.1.141]
- FUT8 (100393693): alpha-(1,6)-fucosyltransferase isoform X2 [K00717; EC 2.4.1.68]
- ELANE (100389262): neutrophil elastase [K01327; EC 3.4.21.37]
- PLAT (100391990): tissue-type plasminogen activator [K01343; EC 3.4.21.68]
- PLAU (100411934): urokinase-type plasminogen activator [K01348; EC 3.4.21.73]
- GZMB (100389206): granzyme B precursor [K01353; EC 3.4.21.79]
- LOC100396218 (100396218): stromelysin-1 [K01394; EC 3.4.24.17]
- MMP9 (100415095): matrix metalloproteinase-9 [K01403; EC 3.4.24.35]
- WNT16 (100387388): protein Wnt-16 isoform X1 [K01558]
- BAX (100391322): apoptosis regulator BAX isoform X1 [K02159]
- BCL2A1 (100410695): bcl-2-related protein A1 [K02162]
- CDK9 (118150183): LOW QUALITY PROTEIN: cyclin-dependent kinase 9 [K02211; EC 2.7.11.22, 2.7.11.23]
- NFKB1 (100415321): nuclear factor NF-kappa-B p105 subunit isoform X1 [K02580]
- NGFR (100392306): tumor necrosis factor receptor superfamily member 16 isoform X2 [K02583]
- PER2 (100410942): period circadian protein homolog 2 isoform X2 [K02633]
- CD40 (100385800): tumor necrosis factor receptor superfamily member 5 precursor [K03160]
- TRAF1 (100389116): TNF receptor-associated factor 1 [K03172]
- NTRK1 (103789024): LOW QUALITY PROTEIN: high affinity nerve growth factor receptor [K03176; EC 2.7.10.1]
- ETV6 (100392211): transcription factor ETV6 isoform X2 [K03211]
- ETV7 (100415450): transcription factor ETV7 isoform X2 [K03211]
- POLK (100403269): DNA polymerase kappa isoform X1 [K03511; EC 2.7.7.7]
- PDGFA (100412906): platelet-derived growth factor subunit A isoform X4 [K04359]
- ELK4 (100412449): ETS domain-containing protein Elk-4 [K04376]
- MYC (100407754): myc proto-oncogene protein [K04377]
- IL1R2 (100393582): LOW QUALITY PROTEIN: interleukin-1 receptor type 2 [K04387]
- TGFBR2 (100404359): TGF-beta receptor type-2 isoform X1 [K04388; EC 2.7.11.30]
- CD14 (100895453): monocyte differentiation antigen CD14 [K04391]
- GADD45A (100394399): growth arrest and DNA damage-inducible protein GADD45 alpha isoform X1 [K04402]
- GADD45G (100405303): growth arrest and DNA damage-inducible protein GADD45 gamma [K04402]
- GADD45B (100412572): growth arrest and DNA damage-inducible protein GADD45 beta [K04402]
- TP53 (100415710): cellular tumor antigen p53 isoform X1 [K04451]
- DDIT3 (100385367): DNA damage-inducible transcript 3 protein isoform X3 [K04452]
- 103794361: DNA damage-inducible transcript 3 protein [K04452]
- MAX (100389089): protein max isoform X1 [K04453]
- 103793292: protein max-like [K04453]
- MEF2C (100413265): myocyte-specific enhancer factor 2C isoform X1 [K04454]
- BCL2L1 (100401978): bcl-2-like protein 1 [K04570]
- NCOR1 (100414861): nuclear receptor corepressor 1 isoform X1 [K04650]
- SMAD1 (100402435): mothers against decapentaplegic homolog 1 [K04676]
- SP1 (100407824): transcription factor Sp1 isoform X3 [K04684]
- ATM (100402387): serine-protein kinase ATM isoform X1 [K04728; EC 2.7.11.1]
- RELA (100388493): transcription factor p65 isoform X1 [K04735]
- IL3 (100410529): interleukin 3 [K04736]
- IL2RB (100394910): interleukin-2 receptor subunit beta [K05069]
- IGF1R (100408399): insulin-like growth factor 1 receptor isoform X3 [K05087; EC 2.7.10.1]
- CSF1R (100406047): macrophage colony-stimulating factor 1 receptor isoform X1 [K05090; EC 2.7.10.1]
- FLT3 (100413316): receptor-type tyrosine-protein kinase FLT3 isoform X1 [K05092; EC 2.7.10.1]
- FLT1 (100413680): vascular endothelial growth factor receptor 1 isoform X1 [K05096; EC 2.7.10.1]
- MET (100408551): hepatocyte growth factor receptor [K05099; EC 2.7.10.1]
- GRIA3 (100399063): glutamate receptor 3 isoform X1 [K05199]
- DEFA5 (100386936): defensin alpha 5-like [K05230]
- 100407125: neutrophil defensin 1-like [K05230]
- DEFA4 (100415641): defensin alpha 4 [K05230]
- IL6 (100393440): interleukin-6 precursor [K05405]
- CD86 (100407388): T-lymphocyte activation antigen CD86 [K05413]
- CSF2 (100410164): granulocyte-macrophage colony-stimulating factor [K05427]
- IGF1 (100394985): insulin-like growth factor I isoform X2 [K05459]
- PTK2 (100395283): focal adhesion kinase 1 isoform X9 [K05725; EC 2.7.10.2]
- PTCRA (100400855): pre T-cell antigen receptor alpha [K06056]
- HDAC1 (100399690): histone deacetylase 1 isoform X2 [K06067; EC 3.5.1.98]
- 100401228: LOW QUALITY PROTEIN: histone deacetylase 1-like [K06067; EC 3.5.1.98]
- HDAC2 (100402327): LOW QUALITY PROTEIN: histone deacetylase 2 [K06067; EC 3.5.1.98]
- ITGAM (100389341): integrin alpha-M isoform X1 [K06461]
- FCGR1A (100393738): high affinity immunoglobulin gamma Fc receptor I isoform X2 [K06498]
- PROM1 (100386859): prominin 1 [K06532]
- TSPAN7 (100390252): tetraspanin-7 [K06571]
- ITGB7 (100402863): integrin beta-7 isoform X1 [K06590]
- CDKN2C (100395956): cyclin-dependent kinase 4 inhibitor C [K06622]
- CDKN1B (100387508): cyclin-dependent kinase inhibitor 1B [K06624]
- CDKN1A (100894215): cyclin-dependent kinase inhibitor 1 [K06625]
- CCNA2 (100388293): cyclin-A2 [K06627]
- CCNA1 (100393051): cyclin-A1 isoform X2 [K06627]
- LOC100396301 (100396301): E3 ubiquitin-protein ligase Mdm2-like isoform X1 [K06643; EC 2.3.2.27]
- MDM2 (100415620): E3 ubiquitin-protein ligase Mdm2 isoform X1 [K06643; EC 2.3.2.27]
- LOC103793556 (103793556): immunoglobulin heavy variable 1-18 [K06856]
- FOXO1 (100397393): forkhead box protein O1 [K07201]
- HHEX (100385860): hematopoietically-expressed homeobox protein HHEX [K08024]
- RUNX1 (100385071): runt-related transcription factor 1 isoform X1 [K08367]
- RXRA (100407498): retinoic acid receptor RXR-alpha isoform X1 [K08524]
- RXRB (100414004): retinoic acid receptor RXR-beta isoform X2 [K08525]
- RXRG (100386851): retinoic acid receptor RXR-gamma isoform X1 [K08526]
- RARA (100410811): retinoic acid receptor alpha isoform X2 [K08527]
- PPARG (100414099): peroxisome proliferator-activated receptor gamma isoform X1 [K08530]
- NR4A3 (100413732): nuclear receptor subfamily 4 group A member 3 isoform X3 [K08559]
- CDK14 (100391008): cyclin-dependent kinase 14 isoform X3 [K08821; EC 2.7.11.22]
- BMP2K (100406430): BMP-2-inducible protein kinase isoform X1 [K08854; EC 2.7.11.1]
- MAF (100385553): transcription factor Maf isoform X1 [K09035]
- ATF1 (100401653): cyclic AMP-dependent transcription factor ATF-1 isoform X1 [K09053]
- CEBPA (103796367): CCAAT/enhancer-binding protein alpha [K09055]
- TCF3 (100400856): transcription factor E2-alpha isoform X1 [K09063]
- TFE3 (100415467): transcription factor E3 [K09105]
- MYCN (100404698): N-myc proto-oncogene protein [K09109]
- KMT2A (100391138): histone-lysine N-methyltransferase 2A isoform X1 [K09186; EC 2.1.1.354]
- WT1 (100399350): Wilms tumor protein isoform X1 [K09234]
- REL (100413616): proto-oncogene c-Rel isoform X1 [K09254]
- RUNX2 (100406564): runt-related transcription factor 2 isoform X1 [K09278]
- HMGA2 (100403708): high mobility group protein HMGI-C isoform X1 [K09283]
- PAX8 (100386350): paired box protein Pax-8 isoform X1 [K09293]
- ZEB1 (100386906): zinc finger E-box-binding homeobox 1 isoform X1 [K09299]
- TLX1 (100388140): T-cell leukemia homeobox protein 1 [K09340]
- PBX1 (100387577): pre-B-cell leukemia transcription factor 1 isoform X1 [K09355]
- PAX3 (100406473): paired box protein Pax-3 isoform X2 [K09381]
- PAX7 (100406841): paired box protein Pax-7 [K09381]
- PAX5 (100389113): paired box protein Pax-5 isoform X1 [K09383]
- ETV1 (100394870): ETS translocation variant 1 isoform X1 [K09431]
- ERG (100396272): transcriptional regulator ERG isoform X1 [K09435]
- FLI1 (100411928): Friend leukemia integration 1 transcription factor isoform X1 [K09436]
- FEV (100395948): protein FEV [K09437]
- SPI1 (100391618): transcription factor PU.1 isoform X1 [K09438]
- MITF (100393363): microphthalmia-associated transcription factor isoform X3 [K09455]
- TMPRSS2 (100407530): transmembrane protease serine 2 isoform X2 [K09633; EC 3.4.21.122]
- CXCL8 (100390587): interleukin-8 [K10030]
- CEBPB (100387105): CCAAT/enhancer-binding protein beta [K10048]
- CEBPE (100396210): CCAAT/enhancer-binding protein epsilon [K10051]
- RUNX1T1 (100409447): LOW QUALITY PROTEIN: protein CBFA2T1 [K10053]
- PML (100388843): protein PML isoform X1 [K10054; EC 2.3.2.-]
- ZBTB16 (100402990): zinc finger and BTB domain-containing protein 16 [K10055]
- JUP (100415000): junction plakoglobin [K10056]
- IGFBP3 (100393906): insulin-like growth factor-binding protein 3 [K10138]
- DDB2 (100390419): DNA damage-binding protein 2 isoform X1 [K10140]
- CCND2 (100390172): G1/S-specific cyclin-D2 [K10151]
- ZBTB17 (100398482): zinc finger and BTB domain-containing protein 17 isoform X1 [K10500]
- 100409044: T cell receptor alpha chain V region [K10784]
- 100896470: T-cell receptor beta chain V region [K10785]
- 100896987: T-cell receptor beta chain V region [K10785]
- MPO (100408045): myeloperoxidase [K10789; EC 1.11.2.2]
- 100385283: histone H3.3A [K11253]
- 100393117: histone H3.3A-like [K11253]
- 100394108: histone H3.1 [K11253]
- 100398205: histone H3.1 [K11253]
- 100401839: histone H3.3A [K11253]
- 103795647: histone H3.3A-like [K11253]
- 103795748: histone H3.3A [K11253]
- 108592490: histone H3.3A-like [K11253]
- 118153077: histone H3.1 [K11253]
- 128930139: histone H3 [K11253]
- 128931644: histone H3.3A-like [K11253]
- NSD2 (100407883): histone-lysine N-methyltransferase NSD2 isoform X1 [K11424; EC 2.1.1.357]
- DOT1L (100407532): histone-lysine N-methyltransferase, H3 lysine-79 specific isoform X1 [K11427; EC 2.1.1.360]
- KDM6A (100405718): lysine-specific demethylase 6A isoform X1 [K11447; EC 1.14.11.68]
- JMJD1C (100403115): jumonji domain-containing protein 1C [K11449; EC 1.14.11.-]
- BMI1 (100386061): polycomb complex protein BMI-1 [K11459]
- SIN3A (100404916): paired amphipathic helix protein Sin3a [K11644]
- DDX5 (100396762): probable ATP-dependent RNA helicase DDX5 isoform X1 [K12823; EC 5.6.2.7]
- FUS (100395517): RNA-binding protein FUS isoform X1 [K13098]
- PRCC (100411373): proline-rich protein PRCC [K13105]
- BAK1 (100387945): bcl-2 homologous antagonist/killer [K14021]
- NFKBIZ (100411957): NF-kappa-B inhibitor zeta isoform X2 [K14242]
- TAF15 (100391580): TATA-binding protein-associated factor 2N isoform X1 [K14651]
- 100396362: LOW QUALITY PROTEIN: TATA-binding protein-associated factor 2N-like [K14651]
- 108593199: LOW QUALITY PROTEIN: TATA-binding protein-associated factor 2N [K14651]
- MEN1 (100411101): menin [K14970]
- AFF1 (100387576): AF4/FMR2 family member 1 [K15184]
- MLLT3 (100386946): YEATS domain-containing protein 1/3 [K15187]
- MLLT1 (100398686): YEATS domain-containing protein 1/3 [K15187]
- CCNT1 (100409876): cyclin T [K15188]
- CCNT2 (100412841): cyclin T [K15188]
- SLC45A3 (100412806): solute carrier family 45 member 3 [K15379]
- ARNT2 (100407922): aryl hydrocarbon receptor nuclear translocator 2 isoform X3 [K15589]
- ETV4 (100394722): ETS translocation variant 4 isoform X14 [K15592]
- ETV5 (100411591): ETS translocation variant 5 [K15593]
- LYL1 (100389522): protein lyl-1 isoform X1 [K15604]
- KLF3 (100392398): Krueppel-like factor 3 isoform X2 [K15605]
- TLX3 (100385533): T-cell leukemia homeobox protein 3 [K15607]
- PBX3 (100391273): pre-B-cell leukemia transcription factor 3 isoform X1 [K15610]
- LMO2 (100408080): rhombotin-2 isoform X1 [K15612]
- MEIS1 (100403610): homeobox protein Meis1 isoform X1 [K15613]
- SIX1 (100407228): homeobox protein SIX1 [K15614]
- SIX4 (100407591): homeobox protein SIX4 isoform X2 [K15615]
- EYA1 (100402657): eyes absent homolog 1 isoform X12 [K15616; EC 3.1.3.48]
- LDB1 (100394647): LIM domain-binding protein 1 isoform X1 [K15617]
- BCL6 (100413256): B-cell lymphoma 6 protein [K15618]
- SPINT1 (100412168): kunitz-type protease inhibitor 1 isoform X1 [K15619]
- BAIAP3 (100412180): BAI1-associated protein 3 [K15621]
- MLF1 (100405935): myeloid leukemia factor 1 [K15622]
- SS18L1 (100391688): protein SSXT [K15623]
- SS18 (100405911): protein SSXT [K15623]
- SSX4B (100397750): protein SSX [K15624]
- NUPR1 (100388970): nuclear protein 1 [K15626]
- ASPSCR1 (100399674): tether containing UBX domain for GLUT4 [K15627]
- 118150548: tether containing UBX domain for GLUT4 [K15627]
- BIRC2 (100394418): baculoviral IAP repeat-containing protein 2 isoform X1 [K16060]
- BIRC3 (100399118): baculoviral IAP repeat-containing protein 3 isoform X1 [K16060]
- HOXA10 (100396925): homeobox protein Hox-A10 [K17443]
- ID2 (100408338): DNA-binding protein inhibitor ID-2 isoform X2 [K17693]
- DUSP6 (100409879): dual specificity protein phosphatase 6 [K21946; EC 3.1.3.16, 3.1.3.48]
- HOXA9 (100397657): homeobox protein Hox-A9 [K21950]
- HOXA11 (100398017): homeobox protein Hox-A11 [K21951]
- BCL11B (100396584): B-cell lymphoma/leukemia 11B isoform X1 [K22046]
